Pathway: Quorum sensing - Streptomyces nigra
KEGG pathway snz02024
Organism: Streptomyces nigra (Prokaryotes > Bacteria > Actinomycetota > Streptomyces)
Derived from the reference map by orthology, which does not show that the pathway is active here.
Only part of this genome's gene assignments is listed here.
Class: Cellular Processes > Cellular community - prokaryotes

[Genes]
  DC008_29335: phospholipase C, phosphocholine-specific [K01114; EC 3.1.4.3]
  DC008_16325: GTP cyclohydrolase [K01497; EC 3.5.4.25]
  ribA (DC008_29065): GTP cyclohydrolase II [K01497; EC 3.5.4.25]
  DC008_19330: glutamate decarboxylase [K01580; EC 4.1.1.15]
  DC008_08975: 3-deoxy-7-phosphoheptulonate synthase class II [K01626; EC 2.5.1.54]
  DC008_08590: anthranilate synthase component I [K01657; EC 4.1.3.27]
  DC008_02765: acyl-CoA synthetase [K01897; EC 6.2.1.3]
  DC008_06550: acyl-CoA synthetase [K01897; EC 6.2.1.3]
  DC008_09055: long-chain fatty acid--CoA ligase [K01897; EC 6.2.1.3]
  DC008_11005: long-chain fatty acid--CoA ligase [K01897; EC 6.2.1.3]
  DC008_11990: long-chain fatty acid--CoA ligase [K01897; EC 6.2.1.3]
  DC008_20110: long-chain fatty acid--CoA ligase [K01897; EC 6.2.1.3]
  DC008_28730: long-chain fatty acid--CoA ligase [K01897; EC 6.2.1.3]
  DC008_31985: long-chain fatty acid--CoA ligase [K01897; EC 6.2.1.3]
  DC008_34995: long-chain fatty acid--CoA ligase [K01897; EC 6.2.1.3]
  DC008_06930: ABC transporter [K01996]
  DC008_08350: branched-chain amino acid ABC transporter permease [K01998]
  DC008_32720: branched-chain amino acid ABC transporter permease [K01998]
  DC008_00785: ABC transporter ATP-binding protein [K02031]
  DC008_24555: dipeptide/oligopeptide/nickel ABC transporter ATP-binding protein [K02031]
  DC008_00400: ABC transporter ATP-binding protein [K02032]
  DC008_22620: dipeptide/oligopeptide/nickel ABC transporter ATP-binding protein [K02032]
  DC008_24560: peptide ABC transporter ATP-binding protein [K02032]
  DC008_22590: hypothetical protein [K02035]
  DC008_13475: preprotein translocase subunit SecA [K03070; EC 7.4.2.8]
  DC008_25170: signal recognition particle protein [K03106; EC 3.6.5.4]
  yajC (DC008_05585): preprotein translocase subunit YajC [K03210]
  DC008_12600: hypothetical protein [K03217]
  DC008_17540: membrane protein insertase YidC [K03217]
  DC008_22675: peptide ABC transporter ATP-binding protein [K10823]
  DC008_19060: Crp/Fnr family transcriptional regulator [K10914]
